A KEGG organism pathway
Organism: Metamycoplasma hominis ATCC 23114 (Prokaryotes > Bacteria > Mycoplasmatota > Metamycoplasma)
Genes are placed on KEGG's reference pathway by orthology. The organism may not use every step.

[Reactions]
  Carbamoyl phosphate => L-Citrulline. Carbamoyl phosphate + L-Ornithine <=> Orthophosphate + L-Citrulline (R01398, EC 2.1.3.3). Catalysed by ornithine carbamoyltransferase: arcB (MHO_0640).
  Ammonia <=> Carbamoyl phosphate. ATP + Ammonia + HCO3- <=> ADP + Carbamoyl phosphate + H2O (R00150, EC 2.7.2.2). Catalysed by carbamate kinase: arcC (MHO_0630).
  L-Arginine <=> L-Citrulline. L-Arginine + H2O <=> L-Citrulline + Ammonia (R00552, EC 3.5.3.6). Catalysed by arginine deiminase: arcA (MHO_0690).

Name of this pathway: Arginine biosynthesis - Metamycoplasma hominis ATCC 23114
KEGG pathway mho00220
Class: Metabolism > Amino acid metabolism
